Pathway: Starch and sucrose metabolism - Capnocytophaga haemolytica
KEGG pathway chg00500
Organism: Capnocytophaga haemolytica (Prokaryotes > Bacteria > Bacteroidota > Capnocytophaga)
Genes are placed on KEGG's reference pathway by orthology. The organism may not use every step.
Class: Metabolism > Carbohydrate metabolism

## Glycogen biosynthesis, glucose-1P => glycogen/starch (module M00854, partly present)
Step 1: D-Glucose 1-phosphate => UDP-glucose. Reaction R00289. No gene is listed for this step.
Step 2: UDP-glucose => Amylose. UDP-glucose + Amylose <=> UDP + Amylose (R00292, EC 2.4.1.11). Catalysed by glycogen synthase: AXF12_03020; glycogen phosphorylase/synthase: AXF12_02020.
Step 3: From the substrate of step 1: D-Glucose 1-phosphate => ADP-glucose. Reaction R00948. No gene is listed for this step.
Step 4: ADP-glucose => Amylose. ADP-glucose + Amylose <=> ADP + Amylose (R02421, EC 2.4.1.21). Catalysed by starch synthase: AXF12_06690.
Step 5: Amylose <=> Starch (R02110, EC 2.4.1.18). Catalysed by 1,4-alpha-glucan branching enzyme: AXF12_03000.

## Glycogen degradation, glycogen => glucose-6P (module M00855, partly present)
Step 1: Starch => D-Glucose 1-phosphate. Starch + Orthophosphate <=> Amylose + D-Glucose 1-phosphate (R02111, EC 2.4.1.1). Catalysed by glycogen phosphorylase/synthase: AXF12_02020.
Step 2: D-Glucose 1-phosphate <=> D-Glucose 6-phosphate (R08639, EC 5.4.2.2). Catalysed by phosphoglucomutase: AXF12_08590.

## Further reactions
  beta-D-Glucose 1-phosphate <=> D-Glucose 6-phosphate (R11310, EC 5.4.2.6). Catalysed by beta-phosphoglucomutase: AXF12_02695.
  D-Glucose 6-phosphate <=> D-Fructose 6-phosphate (R00771, EC 5.3.1.9). Catalysed by glucose-6-phosphate isomerase: pgi (AXF12_00570).
  Cellobiose => D-Glucose. Cellobiose + H2O <=> 2 D-Glucose (R00306, EC 3.2.1.21). Catalysed by beta-glucosidase: AXF12_02735, AXF12_02740.
  Cellulose => Cellodextrin. Cellulose + H2O <=> Cellulose + Cellodextrin (R11307, EC 3.2.1.4). Catalysed by endoglucanase: AXF12_10860, AXF12_10865, AXF12_01670, AXF12_00155.
  Cellodextrin => Cellobiose + D-Glucose. Cellodextrin + (n-2) H2O <=> (n-2) D-Glucose + Cellobiose (R02887, EC 3.2.1.21). Catalysed by beta-glucosidase: AXF12_02735, AXF12_02740.
  Cellodextrin <=> Cellobiose (R11308, EC 3.2.1.4). Catalysed by endoglucanase: AXF12_10860, AXF12_10865, AXF12_01670, AXF12_00155.
  Starch => D-Glucose. Starch + H2O <=> D-Glucose + Starch (R01790, EC 3.2.1.3). Catalysed by glucan 1,4-alpha-glucosidase: AXF12_02075, AXF12_02225, AXF12_02065.
  Starch <=> Dextrin + Maltose (R02112, EC 3.2.1.1). Catalysed by alpha-amylase: AXF12_02095; alpha-amylase: AXF12_03025.
  Maltose => D-Glucose + beta-D-Glucose 1-phosphate. Maltose + Orthophosphate <=> D-Glucose + beta-D-Glucose 1-phosphate (R01555, EC 2.4.1.8). Catalysed by maltose phosphorylase: AXF12_00870.
  Dextrin => D-Glucose. Dextrin + H2O <=> D-Glucose + Dextrin (R01791, EC 3.2.1.3). Catalysed by glucan 1,4-alpha-glucosidase: AXF12_02075, AXF12_02225, AXF12_02065.
  Maltodextrin => Maltose. Maltodextrin + H2O <=> Maltose (R11262, EC 3.2.1.1). Catalysed by alpha-amylase: AXF12_02095; alpha-amylase: AXF12_03025.
  Sucrose => D-Glucose + D-Fructose. Sucrose + H2O <=> D-Fructose + D-Glucose (R00801, EC 3.2.1.26). Catalysed by beta-fructofuranosidase: AXF12_08665.
  D-Fructose => D-Fructose 6-phosphate. ATP + D-Fructose <=> ADP + D-Fructose 6-phosphate (R00760, EC 2.7.1.4). Catalysed by fructokinase: AXF12_08650.
  Sucrose 6-phosphate => D-Fructose + D-Glucose 6-phosphate. Sucrose 6-phosphate + H2O <=> D-Fructose + D-Glucose 6-phosphate (R03921, EC 3.2.1.26). Catalysed by beta-fructofuranosidase: AXF12_08665.
  Dextran <=> Isomaltose (R11309, EC 3.2.1.11). Catalysed by dextranase: AXF12_02220.
  beta-D-Glucoside => D-Glucose. beta-D-Glucoside + H2O <=> D-Glucose + ROH (R03527, EC 3.2.1.21). Catalysed by beta-glucosidase: AXF12_02735, AXF12_02740.
